Arginine and proline metabolism in Formosa algae KMM 3553
Subsystem of EMBL GEMs Formosa algae KMM 3553, a genome-scale metabolic model of Formosa algae KMM 3553. It holds 21 reactions and 20 genes.
The model file names no subsystems; reactions are grouped by the subsystem or pathway that their identifiers have in BiGG, VMH, KEGG or MetaCyc, so a group may be only a fragment of its pathway.

- N-Acetyl-L-glutamate + ATP → N-Acetyl-L-glutamyl 5-phosphate + ADP in the cytosol. Acetylglutamate kinase (EC 2.7.2.8), encoded by WP_057780957.1.
- N-Acetyl-L-glutamate 5-semialdehyde + NADP+ + Phosphate ⇌ N-Acetyl-L-glutamyl 5-phosphate + H+ + NADPH in the cytosol. N-acetyl-g-glutamyl-phosphate reductase (EC 1.2.1.38), encoded by WP_057780944.1.
- N2-Acetyl-L-ornithine + 2-Oxoglutarate ⇌ N-Acetyl-L-glutamate 5-semialdehyde + L-Glutamate in the cytosol. Acetylornithine transaminase (EC 2.6.1.11), encoded by WP_057780950.1.
- ATP + L-Glutamate → ADP + L-Glutamate 5-phosphate in the cytosol. Glutamate 5-kinase (EC 2.7.2.11), encoded by WP_057781957.1.
- L-Glutamate 5-phosphate + H+ + NADPH → L-Glutamate 5-semialdehyde + NADP+ + Phosphate in the cytosol. Glutamate-5-semialdehyde dehydrogenase (EC 1.2.1.41), encoded by WP_057781952.1.
- L-Glutamate 5-semialdehyde → 1-Pyrroline-5-carboxylate + H+ + H2O in the cytosol. L-glutamate 5-semialdehyde dehydratase (spontaneous), spontaneous (no gene).
- 1-Pyrroline-5-carboxylate + 2 H2O + NAD+ → L-Glutamate + H+ + NADH in the cytosol. 1-pyrroline-5-carboxylate dehydrogenase (EC 1.5.1.12), encoded by WP_057780536.1.
- 1-Pyrroline-5-carboxylate + 2 H+ + NADPH → NADP+ + L-Proline in the cytosol. Pyrroline-5-carboxylate reductase (EC 1.5.1.2), encoded by WP_057780947.1 or WP_057781953.1.
- 1-Pyrroline-5-carboxylate + 2 H+ + NADH → NAD+ + L-Proline in the cytosol. Pyrroline-5-carboxylate reductase(nadh) (EC 1.5.99.8), encoded by WP_057780947.1.
- H2O + L-Prolinylglycine → Glycine + L-Proline in the cytosol. Aminopeptidase (pro-gly), encoded by WP_057779794.1 or WP_057783330.1.
- 2 ATP + L-Glutamine + H2O + Bicarbonate → 2 ADP + Carbamoyl phosphate + L-Glutamate + 2 H+ + Phosphate in the cytosol. Carbamoyl-phosphate synthase (glutamine-hydrolysing) (EC 6.3.5.5), encoded by WP_057778410.1 or WP_057783926.1 or (WP_057778410.1 and WP_057783926.1).
- Carbamoyl phosphate + Ornithine ⇌ L-Citrulline + H+ + Phosphate in the cytosol. Ornithine carbamoyltransferase (EC 2.1.3.3), encoded by WP_057780954.1.
- L-Aspartate + ATP + L-Citrulline → AMP + N(omega)-(L-Arginino)succinate + H+ + Diphosphate in the cytosol. Argininosuccinate synthase (EC 6.3.4.5), encoded by WP_057780941.1.
- N(omega)-(L-Arginino)succinate ⇌ L-Arginine + Fumarate in the cytosol. Argininosuccinate lyase (EC 4.3.2.1), encoded by WP_057780966.1.
- L-Arginine + H+ → Agmatine + CO2 in the cytosol. Arginine decarboxylase (EC 4.1.1.19), encoded by WP_057782735.1.
- Agmatine + H2O → Putrescine + Urea in the cytosol. Agmatinase (EC 3.5.3.11), encoded by WP_057782733.1.
- 2-Oxoglutarate + Putrescine → 4-Aminobutanal + L-Glutamate in the cytosol. Putrescine Transaminase (EC 2.6.1.82), no gene assigned.
- 4-Aminobutanal + H2O + NAD+ → 4-Aminobutanoate + 2 H+ + NADH in the cytosol. Aminobutyraldehyde dehydrogenase (EC 1.2.1.3), encoded by WP_057783592.1.
- 2-Oxoglutarate + Ornithine → L-Glutamate + L-Glutamate 5-semialdehyde in the cytosol. Ornithine transaminase (EC 2.6.1.13), encoded by WP_057780950.1.
- H2O + NAD+ + Succinic semialdehyde → 2 H+ + NADH + Succinate in the cytosol. Succinate-semialdehyde dehydrogenase (NAD) (EC 1.2.1.24), encoded by WP_057778349.1 or WP_057781986.1.
- H2O + NADP+ + Succinic semialdehyde → 2 H+ + NADPH + Succinate in the cytosol. Succinate-semialdehyde dehydrogenase (NADP) (EC 1.2.1.79), encoded by WP_057781986.1.